# Nicotinate and nicotinamide metabolism - Methanogenium organophilum
KEGG pathway mou00760
Organism: Methanogenium organophilum (Prokaryotes > Archaea > Methanobacteriota > Methanogenium)
Genes are placed on KEGG's reference pathway by orthology. The organism may not use every step.
Class: Metabolism > Metabolism of cofactors and vitamins

## NAD biosynthesis, aspartate => quinolinate => NAD (module M00115, partly present)
1. L-Aspartate => Iminoaspartate. L-Aspartate + NAD+ <=> Iminoaspartate + NADH + H+ (R07410, EC 1.4.1.21). Catalysed by aspartate dehydrogenase: nadX (OU421_03455). Alternatively: L-Aspartate + NADP+ <=> Iminoaspartate + NADPH + H+ (R07407, EC 1.4.1.21). Catalysed by aspartate dehydrogenase: nadX.
2. Iminoaspartate => Quinolinate. Quinolinate + 2 H2O + Orthophosphate <=> Iminoaspartate + Glycerone phosphate (R04292, EC 2.5.1.72). Catalysed by quinolinate synthase: nadA (OU421_03460).
3. Quinolinate => Nicotinate D-ribonucleotide. Nicotinate D-ribonucleotide + Diphosphate + CO2 <=> Quinolinate + 5-Phospho-alpha-D-ribose 1-diphosphate (R03348, EC 2.4.2.19). Catalysed by nicotinate-nucleotide pyrophosphorylase (carboxylating): nadC (OU421_03465).
4. Nicotinate D-ribonucleotide <=> Deamino-NAD+. ATP + Nicotinate D-ribonucleotide <=> Diphosphate + Deamino-NAD+ (R03005, EC 2.7.7.1). Catalysed by nicotinamide-nucleotide adenylyltransferase: OU421_00710, OU421_01700.
5. Deamino-NAD+ => NAD+. ATP + Deamino-NAD+ + Ammonia <=> AMP + Diphosphate + NAD+ (R00189, EC 6.3.1.5). Catalysed by NAD+ synthase: OU421_04515.

## Further reactions
- Succinate semialdehyde => Succinate. Succinate semialdehyde + NAD+ + H2O <=> Succinate + NADH + H+ (R00713, EC 1.2.1.16). Catalysed by succinate-semialdehyde dehydrogenase / glutarate-semialdehyde dehydrogenase: OU421_10930.
- Succinate semialdehyde => Succinate. Succinate semialdehyde + NADP+ + H2O <=> Succinate + NADPH + H+ (R00714, EC 1.2.1.16, 1.2.1.79). Catalysed by succinate-semialdehyde dehydrogenase / glutarate-semialdehyde dehydrogenase: OU421_10930.
- Nicotinate D-ribonucleotide <=> Nicotinate. Nicotinate D-ribonucleotide + Diphosphate + ADP + Orthophosphate <=> Nicotinate + 5-Phospho-alpha-D-ribose 1-diphosphate + ATP + H2O + H+ (R01724, EC 6.3.4.21). Catalysed by nicotinate phosphoribosyltransferase: OU421_12565.
- Nicotinate D-ribonucleotide => Nicotinate D-ribonucleoside. Nicotinate D-ribonucleotide + H2O <=> Nicotinate D-ribonucleoside + Orthophosphate (R03346, EC 3.1.3.5). Catalysed by 5'/3'-nucleotidase: surE (OU421_01770).
- Nicotinamide D-ribonucleotide <=> NAD+. ATP + Nicotinamide D-ribonucleotide <=> Diphosphate + NAD+ (R00137, EC 2.7.7.1). Catalysed by nicotinamide-nucleotide adenylyltransferase: OU421_00710, OU421_01700.
- NAD+ => NADP+. ATP + NAD+ <=> ADP + NADP+ (R00104, EC 2.7.1.23). Catalysed by NAD+ kinase: OU421_11620.
- Nicotinamide D-ribonucleotide => Nicotinamide-beta-riboside. Nicotinamide D-ribonucleotide + H2O <=> Nicotinamide-beta-riboside + Orthophosphate (R02323, EC 3.1.3.5). Catalysed by 5'/3'-nucleotidase: surE.
